One subsystem of ecYeastGEM (ecModels, model), a genome-scale metabolic model of Saccharomyces cerevisiae S288C: 159 reactions and 62 genes.

1. 3',5'-cyclic-nucleotide phosphodiesterase (No1)
   3',5'-cyclic dAMP + H2O + 4.1459e-05 prot_P06776 => dAMP + H+  (cytoplasm)
   Genes: PDE2

2. 3',5'-cyclic-nucleotide phosphodiesterase (No1)
   3',5'-cyclic IMP + H2O + 4.1459e-05 prot_P06776 => H+ + IMP  (cytoplasm)
   Genes: PDE2

3. 5'-nucleotidase (IMP) (No1)
   H2O + IMP + 7.391e-07 prot_Q99312 => inosine + phosphate  (cytoplasm)
   Genes: ISN1

4. inosine phosphorylase (No1)
   inosine + phosphate + 2.3343e-06 prot_Q05788 => alpha-D-ribose 1-phosphate(2-) + hypoxanthine  (cytoplasm)
   Genes: PNP1

5. phosphopentomutase (arm)
   alpha-D-ribose 1-phosphate(2-) => pmet_r_0907  (cytoplasm)
   Genes: PGM1 or PGM2 or PRM15

6. phosphopentomutase (No1)
   1.292e-06 prot_P33401 + pmet_r_0907 => ribose-5-phosphate  (cytoplasm)
   Genes: PGM1

7. phosphoribosylpyrophosphate synthetase (arm)
   ATP + ribose-5-phosphate => pmet_r_0916  (cytoplasm)
   Genes: (PRS1 and PRS2) or (PRS1 and PRS3) or (PRS1 and PRS4) or (PRS2 and PRS5) or (PRS4 and PRS5)

8. phosphoribosylpyrophosphate synthetase (No1)
   pmet_r_0916 + 0.00042088 prot_P32895 + 0.00042088 prot_P38620 => AMP + H+ + PRPP  (cytoplasm)
   Genes: PRS1 and PRS2

9. adenine phosphoribosyltransferase (arm)
   adenine + PRPP => pmet_r_0139  (cytoplasm)
   Genes: APT2 or APT1

10. adenine phosphoribosyltransferase (No1)
   pmet_r_0139 + 9.9206e-05 prot_P36973 => AMP + diphosphate  (cytoplasm)
   Genes: APT2

11. adenine phosphoribosyltransferase (No2)
   pmet_r_0139 + 9.9206e-05 prot_P49435 => AMP + diphosphate  (cytoplasm)
   Genes: APT1

12. guanine phosphoribosyltransferase (No1)
   guanine + PRPP + 3.6216e-06 prot_Q04178 => diphosphate + GMP  (cytoplasm)
   Genes: HPT1

13. guanylate kinase (No1)
   ATP + GMP + 7.0502e-07 prot_P15454 => ADP + GDP  (cytoplasm)
   Genes: GUK1

14. guanylate kinase (GMP:dATP) (No1)
   dATP + GMP + 7.0502e-07 prot_P15454 => dADP + GDP  (cytoplasm)
   Genes: GUK1

15. nucleoside diphosphate kinase (No1)
   ATP + dADP + 1.0522e-06 prot_P36010 => ADP + dATP  (cytoplasm)
   Genes: YNK1

16. guanylate kinase (GMP:dATP) (reversible) (No1)
   dADP + GDP + 7.0502e-07 prot_P15454 => dATP + GMP  (cytoplasm)
   Genes: GUK1

17. hypoxanthine phosphoribosyltransferase (Hypoxanthine) (No1)
   hypoxanthine + PRPP + 0.00010684 prot_Q04178 => diphosphate + IMP  (cytoplasm)
   Genes: HPT1

18. adenylosuccinate synthase (No1)
   GTP + IMP + L-aspartate + 5.0505e-05 prot_P80210 => adenylo-succinate + GDP + 2 H+ + phosphate  (cytoplasm)
   Genes: ADE12

19. adenylosuccinate lyase (No1)
   adenylo-succinate + 3.7037e-05 prot_Q05911 => AMP + fumarate  (cytoplasm)
   Genes: ADE13

20. adenylosuccinate lyase (reversible) (No1)
   AMP + fumarate + 9.5785e-05 prot_Q05911 => adenylo-succinate  (cytoplasm)
   Genes: ADE13

21. IMP dehydrogenase (arm)
   H2O + IMP + NAD => pmet_r_0565  (cytoplasm)
   Genes: IMD2 or IMD3 or IMD4

22. IMP dehydrogenase (No1)
   pmet_r_0565 + 0.00011292 prot_P38697 => H+ + NADH + xanthosine-5-phosphate  (cytoplasm)
   Genes: IMD2

23. GMP synthase (No1)
   ATP + H2O + L-glutamine + xanthosine-5-phosphate + 0.00064599 prot_P38625 => AMP + diphosphate + GMP + 2 H+ + L-glutamate  (cytoplasm)
   Genes: GUA1

24. IMP dehydrogenase (No2)
   pmet_r_0565 + 0.00011292 prot_P50095 => H+ + NADH + xanthosine-5-phosphate  (cytoplasm)
   Genes: IMD3

25. IMP dehydrogenase (No3)
   pmet_r_0565 + 0.00011292 prot_P50094 => H+ + NADH + xanthosine-5-phosphate  (cytoplasm)
   Genes: IMD4

26. inosine monophosphate cyclohydrolase (reversible) (arm)
   H2O + IMP => pmet_r_0570_REV  (cytoplasm)
   Genes: ADE16 or ADE17

27. inosine monophosphate cyclohydrolase (reversible) (No1)
   3.23e-05 prot_P54113 + pmet_r_0570_REV => phosphoribosyl-formamido-carboxamide  (cytoplasm)
   Genes: ADE16

28. inosine monophosphate cyclohydrolase (arm)
   phosphoribosyl-formamido-carboxamide => pmet_r_0570  (cytoplasm)
   Genes: ADE16 or ADE17

29. inosine monophosphate cyclohydrolase (No1)
   pmet_r_0570 + 3.23e-05 prot_P54113 => H2O + IMP  (cytoplasm)
   Genes: ADE16

30. inosine monophosphate cyclohydrolase (No2)
   pmet_r_0570 + 3.23e-05 prot_P38009 => H2O + IMP  (cytoplasm)
   Genes: ADE17

31. phosphoribosylaminoimidazolecarboxamide formyltransferase (reversible) (arm)
   phosphoribosyl-formamido-carboxamide + THF => pmet_r_0912_REV  (cytoplasm)
   Genes: ADE16 or ADE17

32. phosphoribosylaminoimidazolecarboxamide formyltransferase (reversible) (No1)
   3.23e-05 prot_P54113 + pmet_r_0912_REV => 10-formyl-THF + AICAR  (cytoplasm)
   Genes: ADE16

33. glycinamide ribotide transformylase (No1)
   10-formyl-THF + 5-phospho-ribosyl-glycineamide + 3.7037e-05 prot_P04161 => 5'-phosphoribosyl-N-formylglycineamide + H+ + THF  (cytoplasm)
   Genes: ADE8

34. 5'-phosphoribosylformyl glycinamidine synthetase (No1)
   5'-phosphoribosyl-N-formylglycineamide + ATP + H2O + L-glutamine + 0.0055556 prot_P38972 => 5'-phosphoribosyl-N-formylglycineamidine + ADP + H+ + L-glutamate + phosphate  (cytoplasm)
   Genes: ADE6

35. phopshoribosylaminoimidazole synthetase (No1)
   5'-phosphoribosyl-N-formylglycineamidine + ATP + 3.9683e-05 prot_P07244 => 5'-phosphoribosyl-5-aminoimidazole + ADP + H+ + phosphate  (cytoplasm)
   Genes: ADE57

36. phosphoribosylaminoimidazole-carboxylase (No1)
   5'-phosphoribosyl-5-aminoimidazole + carbon dioxide + 6.9444e-06 prot_P21264 => H+ + phosphoribosyl-carboxy-aminoimidazole  (cytoplasm)
   Genes: ADE2

37. phosphoribosyl amino imidazolesuccinocarbozamide synthetase (No1)
   ATP + L-aspartate + phosphoribosyl-carboxy-aminoimidazole + 3.5879e-06 prot_P27616 => 5'-phosphoribosyl-4-(N-succinocarboxamide)-5-aminoimidazole + ADP + 2 H+ + phosphate  (cytoplasm)
   Genes: ADE1

38. adenylosuccinate lyase (AICAR) (No1)
   5'-phosphoribosyl-4-(N-succinocarboxamide)-5-aminoimidazole + 3.7037e-05 prot_Q05911 => AICAR + fumarate  (cytoplasm)
   Genes: ADE13

39. phosphoribosylaminoimidazolecarboxamide formyltransferase (arm)
   10-formyl-THF + AICAR => pmet_r_0912  (cytoplasm)
   Genes: ADE16 or ADE17

40. phosphoribosylaminoimidazolecarboxamide formyltransferase (No1)
   3.23e-05 prot_P54113 + pmet_r_0912 => phosphoribosyl-formamido-carboxamide + THF  (cytoplasm)
   Genes: ADE16

41. phosphoribosylaminoimidazolecarboxamide formyltransferase (No2)
   3.23e-05 prot_P38009 + pmet_r_0912 => phosphoribosyl-formamido-carboxamide + THF  (cytoplasm)
   Genes: ADE17

42. phosphoribosylaminoimidazolecarboxamide formyltransferase (reversible) (No2)
   3.23e-05 prot_P38009 + pmet_r_0912_REV => 10-formyl-THF + AICAR  (cytoplasm)
   Genes: ADE17

43. inosine monophosphate cyclohydrolase (reversible) (No2)
   3.23e-05 prot_P38009 + pmet_r_0570_REV => phosphoribosyl-formamido-carboxamide  (cytoplasm)
   Genes: ADE17

44. phosphoribosylpyrophosphate amidotransferase (No1)
   H2O + L-glutamine + PRPP + 4.99481e-06 prot_P04046 => 5-phosphoribosylamine + diphosphate + L-glutamate  (cytoplasm)
   Genes: ADE4

45. phosphoribosylglycinamidine synthetase (No1)
   5-phosphoribosylamine + ATP + L-glycine + 3.9683e-05 prot_P07244 => 5-phospho-ribosyl-glycineamide + ADP + H+ + phosphate  (cytoplasm)
   Genes: ADE57

46. phosphoribosylpyrophosphate synthetase (No2)
   pmet_r_0916 + 0.00042088 prot_P32895 + 0.00042088 prot_P38689 => AMP + H+ + PRPP  (cytoplasm)
   Genes: PRS1 and PRS3

47. phosphoribosylpyrophosphate synthetase (No3)
   pmet_r_0916 + 0.00042088 prot_P32895 + 0.00042088 prot_P38063 => AMP + H+ + PRPP  (cytoplasm)
   Genes: PRS1 and PRS4

48. phosphoribosylpyrophosphate synthetase (No4)
   pmet_r_0916 + 0.00042088 prot_P38620 + 0.00042088 prot_Q12265 => AMP + H+ + PRPP  (cytoplasm)
   Genes: PRS2 and PRS5

49. phosphoribosylpyrophosphate synthetase (No5)
   pmet_r_0916 + 0.00042088 prot_P38063 + 0.00042088 prot_Q12265 => AMP + H+ + PRPP  (cytoplasm)
   Genes: PRS4 and PRS5

50. phosphopentomutase (reversible) (arm)
   ribose-5-phosphate => pmet_r_0907_REV  (cytoplasm)
   Genes: PGM1 or PGM2 or PRM15

51. phosphopentomutase (reversible) (No1)
   1.292e-06 prot_P33401 + pmet_r_0907_REV => alpha-D-ribose 1-phosphate(2-)  (cytoplasm)
   Genes: PGM1

52. guanosine phosphorylase (reversible) (No1)
   alpha-D-ribose 1-phosphate(2-) + guanine + 1.7581e-06 prot_Q05788 => guanosine + phosphate  (cytoplasm)
   Genes: PNP1

53. guanosine phosphorylase (No1)
   guanosine + phosphate + 4.7081e-06 prot_Q05788 => alpha-D-ribose 1-phosphate(2-) + guanine  (cytoplasm)
   Genes: PNP1

54. inosine phosphorylase (reversible) (No1)
   alpha-D-ribose 1-phosphate(2-) + hypoxanthine + 2.1872e-06 prot_Q05788 => inosine + phosphate  (cytoplasm)
   Genes: PNP1

55. guanine deaminase (No1)
   guanine + H+ + H2O + 4.2801e-07 prot_Q07729 => 9H-xanthine + ammonium  (cytoplasm)
   Genes: GUD1

56. phosphopentomutase (reversible) (No2)
   1.292e-06 prot_P37012 + pmet_r_0907_REV => alpha-D-ribose 1-phosphate(2-)  (cytoplasm)
   Genes: PGM2

57. phosphopentomutase (reversible) (No3)
   1.6057e-06 prot_Q03262 + pmet_r_0907_REV => alpha-D-ribose 1-phosphate(2-)  (cytoplasm)
   Genes: PRM15

58. phosphopentomutase (No2)
   1.292e-06 prot_P37012 + pmet_r_0907 => ribose-5-phosphate  (cytoplasm)
   Genes: PGM2

59. phosphopentomutase (No3)
   pmet_r_0907 + 1.6057e-06 prot_Q03262 => ribose-5-phosphate  (cytoplasm)
   Genes: PRM15

60. 3',5'-cyclic-nucleotide phosphodiesterase (No1)
   3',5'-cyclic GMP + H2O + 4.1459e-05 prot_P06776 => GMP + H+  (cytoplasm)
   Genes: PDE2

61. 3',5'-cyclic-nucleotide phosphodiesterase (No1)
   3',5'-cyclic CMP + H2O + 4.1459e-05 prot_P06776 => CMP + H+  (cytoplasm)
   Genes: PDE2

62. adenine deaminase (No1)
   adenine + H+ + H2O + 5.0505e-05 prot_P53909 => ammonium + hypoxanthine  (cytoplasm)
   Genes: AAH1

63. adenosine deaminase (No1)
   adenosine + H+ + H2O + 5.0505e-05 prot_P53909 => ammonium + inosine  (cytoplasm)
   Genes: AAH1

64. adenosine kinase (No1)
   adenosine + ATP + 1.0893e-05 prot_P47143 => ADP + AMP + H+  (cytoplasm)
   Genes: ADO1

65. adenosine monophosphate deaminase (No1)
   AMP + H+ + H2O + 5.8492e-07 prot_P15274 => ammonium + IMP  (cytoplasm)
   Genes: AMD1

66. adenylate cyclase (No1)
   ATP + 8.1699e-06 prot_P08678 => 3',5'-cyclic AMP + diphosphate  (cytoplasm)
   Genes: CYR1

67. 3',5'-cyclic-nucleotide phosphodiesterase (arm)
   3',5'-cyclic AMP + H2O => pmet_r_0033  (cytoplasm)
   Genes: PDE1 or PDE2

68. 3',5'-cyclic-nucleotide phosphodiesterase (No1)
   pmet_r_0033 + 1.3228e-05 prot_P22434 => AMP + H+  (cytoplasm)
   Genes: PDE1

69. 3',5'-cyclic-nucleotide phosphodiesterase (No2)
   pmet_r_0033 + 4.1459e-05 prot_P06776 => AMP + H+  (cytoplasm)
   Genes: PDE2

70. adenylate kinase (arm)
   AMP + ATP => pmet_r_0148  (cytoplasm)
   Genes: FAP7 or ADK1

71. adenylate kinase (No1)
   pmet_r_0148 + 5.5556e-06 prot_Q12055 => 2 ADP  (cytoplasm)
   Genes: FAP7

72. adenylate kinase (No2)
   pmet_r_0148 + 5.5556e-06 prot_P07170 => 2 ADP  (cytoplasm)
   Genes: ADK1

73. adenylate kinase (No1)
   AMP [mitochondrion] + ATP [mitochondrion] + 2.3742e-06 prot_P26364 [cytoplasm] => 2 ADP [mitochondrion]
   Genes: ADK2

74. adenylate kinase (GTP) (No1)
   AMP [mitochondrion] + GTP [mitochondrion] + 2.3742e-06 prot_P26364 [cytoplasm] => ADP [mitochondrion] + GDP [mitochondrion]
   Genes: ADK2

75. ATP adenylyltransferase (No1)
   ADP + ATP + H+ + 2.8935e-06 prot_P22108 => P(1),P(4)-bis(5'-adenosyl) tetraphosphate + phosphate  (cytoplasm)
   Genes: APA2

76. Ap4A hydrolase (No1)
   H2O + P(1),P(4)-bis(5'-adenosyl) tetraphosphate + 0.00040404 prot_P49775 => 2 ADP + 2 H+  (cytoplasm)
   Genes: HNT2

77. ATP adenylyltransferase (No1)
   ADP + GTP + H+ + 2.8935e-06 prot_P16550 => P1-(5'-adenosyl),P4-(5'-guanosyl) tetraphosphate + phosphate  (cytoplasm)
   Genes: APA1

78. ATP adenylyltransferase (No1)
   GDP + GTP + H+ + 2.8935e-06 prot_P16550 => P(1),P(4)-bis(5'-guanosyl) tetraphosphate + phosphate  (cytoplasm)
   Genes: APA1

79. ATPase, cytosolic (arm)
   ATP + H2O => pmet_r_0227  (cytoplasm)
   Genes: (PMP1 and PMP2 and PMA1) or (PMP1 and PMP2 and PMA2) or YND1

80. ATPase, cytosolic (No1)
   pmet_r_0227 [cytoplasm] + 9.2593e-05 prot_P05030 [cytoplasm] + 9.2593e-05 prot_P32903 [cytoplasm] + 9.2593e-05 prot_P40975 [cytoplasm] => ADP [cytoplasm] + H+ [extracellular] + phosphate [cytoplasm]
   Genes: PMP1 and PMP2 and PMA1

81. ATPase, cytosolic (No2)
   pmet_r_0227 [cytoplasm] + 9.2593e-05 prot_P32903 [cytoplasm] + 9.2593e-05 prot_P40975 [cytoplasm] + 9.2593e-05 prot_P19657 [cytoplasm] => ADP [cytoplasm] + H+ [extracellular] + phosphate [cytoplasm]
   Genes: PMP1 and PMP2 and PMA2

82. deoxyadenosine deaminase (No1)
   2'-deoxyadenosine + H+ + H2O + 5.0505e-05 prot_P53909 => 2'-deoxyinosine + ammonium  (cytoplasm)
   Genes: AAH1

83. nucleoside diphosphatase (No1)
   ADP + H2O + 3.5935e-06 prot_P40009 => AMP + H+ + phosphate  (cytoplasm)
   Genes: YND1

84. nucleoside diphosphatase (No1)
   GDP + H2O + 2.6787e-06 prot_P40009 => GMP + H+ + phosphate  (cytoplasm)
   Genes: YND1

85. nucleoside diphosphatase (No1)
   H2O + UDP + 3.4336e-06 prot_P40009 => H+ + phosphate + UMP  (cytoplasm)
   Genes: YND1

86. nucleoside diphosphate kinase (No1)
   ATP + dTDP + 2.0886e-05 prot_P36010 => ADP + dTTP  (cytoplasm)
   Genes: YNK1

87. nucleoside diphosphate kinase (No1)
   ATP + GDP + 1.0522e-06 prot_P36010 => ADP + GTP  (cytoplasm)
   Genes: YNK1

88. nucleoside triphosphatase (arm)
   GTP + H2O => pmet_r_0804  (cytoplasm)
   Genes: FUN12 or DNM1 or YND1

89. nucleoside triphosphatase (No1)
   pmet_r_0804 + 3.1566e-05 prot_P39730 => GDP + H+ + phosphate  (cytoplasm)
   Genes: FUN12

90. nucleoside triphosphatase (No2)
   pmet_r_0804 + 8.9606e-05 prot_P54861 => GDP + H+ + phosphate  (cytoplasm)
   Genes: DNM1

91. nucleoside triphosphatase (No3)
   3.4336e-06 prot_P40009 + pmet_r_0804 => GDP + H+ + phosphate  (cytoplasm)
   Genes: YND1

92. nucleoside-diphosphate kinase (ATP:UDP) (No1)
   ATP + UDP + 1.0522e-06 prot_P36010 => ADP + UTP  (cytoplasm)
   Genes: YNK1

93. nucleoside triphosphatase (No1)
   H2O + UTP + 2.6864e-06 prot_P40009 => H+ + phosphate + UDP  (cytoplasm)
   Genes: YND1

94. purine-nucleoside phosphorylase (No1)
   nicotinamide ribose + phosphate + 4.9603e-06 prot_Q07938 + 4.9603e-06 prot_Q04179 + 4.9603e-06 prot_Q05788 => alpha-D-ribose 1-phosphate(2-) + H+ + nicotinamide  (cytoplasm)
   Genes: URH1 and MEU1 and PNP1

95. pyruvate kinase (arm)
   ADP + H+ + phosphoenolpyruvate => pmet_r_0962  (cytoplasm)
   Genes: CDC19 or PYK2

96. pyruvate kinase (No1)
   pmet_r_0962 + 1.1973e-06 prot_P00549 => ATP + pyruvate  (cytoplasm)
   Genes: CDC19

97. pyruvate kinase (No2)
   pmet_r_0962 + 1.1973e-06 prot_P52489 => ATP + pyruvate  (cytoplasm)
   Genes: PYK2

98. ribonucleotide reductase (arm)
   ADP + H+ + TRX1 => pmet_r_0974  (cytoplasm)
   Genes: RNR1 or RNR4 or RNR3 or RNR2

99. ribonucleotide reductase (No1)
   pmet_r_0974 + 0.00095785 prot_P21524 => dADP + H2O + TRX1 disulphide  (cytoplasm)
   Genes: RNR1

100. ribonucleotide reductase (No2)
   pmet_r_0974 + 0.00095785 prot_P49723 => dADP + H2O + TRX1 disulphide  (cytoplasm)
   Genes: RNR4

101. ribonucleotide reductase (No3)
   pmet_r_0974 + 0.00095785 prot_P21672 => dADP + H2O + TRX1 disulphide  (cytoplasm)
   Genes: RNR3

102. ribonucleotide reductase (No4)
   pmet_r_0974 + 0.00095785 prot_P09938 => dADP + H2O + TRX1 disulphide  (cytoplasm)
   Genes: RNR2

103. ribonucleotide reductase (arm)
   ADP + H+ + TRX1 => pmet_r_0975  (nucleus)
   Genes: RNR1 or RNR4 or RNR3 or RNR2

104. ribonucleotide reductase (No1)
   0.00095785 prot_P21524 [cytoplasm] + pmet_r_0975 [nucleus] => dADP [nucleus] + H2O [nucleus] + TRX1 disulphide [nucleus]
   Genes: RNR1

105. ribonucleotide reductase (No2)
   0.00095785 prot_P49723 [cytoplasm] + pmet_r_0975 [nucleus] => dADP [nucleus] + H2O [nucleus] + TRX1 disulphide [nucleus]
   Genes: RNR4

106. ribonucleotide reductase (No3)
   0.00095785 prot_P21672 [cytoplasm] + pmet_r_0975 [nucleus] => dADP [nucleus] + H2O [nucleus] + TRX1 disulphide [nucleus]
   Genes: RNR3

107. ribonucleotide reductase (No4)
   0.00095785 prot_P09938 [cytoplasm] + pmet_r_0975 [nucleus] => dADP [nucleus] + H2O [nucleus] + TRX1 disulphide [nucleus]
   Genes: RNR2

108. ribonucleotide reductase (arm)
   CDP + H+ + TRX1 => pmet_r_0977  (nucleus)
   Genes: RNR1 or RNR4 or RNR3 or RNR2

109. ribonucleotide reductase (No1)
   0.00095785 prot_P21524 [cytoplasm] + pmet_r_0977 [nucleus] => dCDP [nucleus] + H2O [nucleus] + TRX1 disulphide [nucleus]
   Genes: RNR1

110. ribonucleotide reductase (No2)
   0.00095785 prot_P49723 [cytoplasm] + pmet_r_0977 [nucleus] => dCDP [nucleus] + H2O [nucleus] + TRX1 disulphide [nucleus]
   Genes: RNR4

111. ribonucleotide reductase (No3)
   0.00095785 prot_P21672 [cytoplasm] + pmet_r_0977 [nucleus] => dCDP [nucleus] + H2O [nucleus] + TRX1 disulphide [nucleus]
   Genes: RNR3

112. ribonucleotide reductase (No4)
   0.00095785 prot_P09938 [cytoplasm] + pmet_r_0977 [nucleus] => dCDP [nucleus] + H2O [nucleus] + TRX1 disulphide [nucleus]
   Genes: RNR2

113. ribonucleotide reductase (arm)
   GDP + H+ + TRX1 => pmet_r_0978  (cytoplasm)
   Genes: RNR1 or RNR4 or RNR3 or RNR2

114. ribonucleotide reductase (No1)
   0.00095785 prot_P21524 + pmet_r_0978 => dGDP + H2O + TRX1 disulphide  (cytoplasm)
   Genes: RNR1

115. nucleoside diphosphate kinase (No1)
   ATP + dGDP + 1.0522e-06 prot_P36010 => ADP + dGTP  (cytoplasm)
   Genes: YNK1

116. deoxyguanylate kinase (dGMP:ATP) (reversible) (No1)
   ADP + dGDP + 7.0502e-07 prot_P15454 => ATP + dGMP  (cytoplasm)
   Genes: GUK1

117. deoxyguanylate kinase (dGMP:ATP) (No1)
   ATP + dGMP + 3.0864e-06 prot_P15454 => ADP + dGDP  (cytoplasm)
   Genes: GUK1

118. ribonucleotide reductase (No2)
   0.00095785 prot_P49723 + pmet_r_0978 => dGDP + H2O + TRX1 disulphide  (cytoplasm)
   Genes: RNR4

119. ribonucleotide reductase (No3)
   0.00095785 prot_P21672 + pmet_r_0978 => dGDP + H2O + TRX1 disulphide  (cytoplasm)
   Genes: RNR3

120. ribonucleotide reductase (No4)
   0.00095785 prot_P09938 + pmet_r_0978 => dGDP + H2O + TRX1 disulphide  (cytoplasm)
   Genes: RNR2

121. ribonucleotide reductase (arm)
   GDP + H+ + TRX1 => pmet_r_0979  (nucleus)
   Genes: RNR1 or RNR4 or RNR3 or RNR2

122. ribonucleotide reductase (No1)
   0.00095785 prot_P21524 [cytoplasm] + pmet_r_0979 [nucleus] => dGDP [nucleus] + H2O [nucleus] + TRX1 disulphide [nucleus]
   Genes: RNR1

123. ribonucleotide reductase (No2)
   0.00095785 prot_P49723 [cytoplasm] + pmet_r_0979 [nucleus] => dGDP [nucleus] + H2O [nucleus] + TRX1 disulphide [nucleus]
   Genes: RNR4

124. ribonucleotide reductase (No3)
   0.00095785 prot_P21672 [cytoplasm] + pmet_r_0979 [nucleus] => dGDP [nucleus] + H2O [nucleus] + TRX1 disulphide [nucleus]
   Genes: RNR3

125. ribonucleotide reductase (No4)
   0.00095785 prot_P09938 [cytoplasm] + pmet_r_0979 [nucleus] => dGDP [nucleus] + H2O [nucleus] + TRX1 disulphide [nucleus]
   Genes: RNR2

126. sulfate adenylyltransferase (No1)
   ATP + H+ + sulphate + 1.1384e-05 prot_P08536 => 5'-adenylyl sulfate + diphosphate  (cytoplasm)
   Genes: MET3

127. adenylyl-sulfate kinase (No1)
   5'-adenylyl sulfate + ATP + 6.3131e-05 prot_Q02196 => 3'-phospho-5'-adenylyl sulfate + ADP + H+  (cytoplasm)
   Genes: MET14

128. sulfate adenylyltransferase (ADP) (No1)
   ADP + H+ + sulphate + 2.8935e-06 prot_P16550 => 5'-adenylyl sulfate + phosphate  (cytoplasm)
   Genes: APA1

129. adenylate kinase (GTP) (reversible) (No1)
   ADP [mitochondrion] + GDP [mitochondrion] + 2.3742e-06 prot_P26364 [cytoplasm] => AMP [mitochondrion] + GTP [mitochondrion]
   Genes: ADK2

130. Ap4A hydrolase (reversible) (No1)
   2 ADP + 2 H+ + 0.00040404 prot_P49775 => H2O + P(1),P(4)-bis(5'-adenosyl) tetraphosphate  (cytoplasm)
   Genes: HNT2

131. allantoate amidinohydrolase (No1)
   allantoate + H2O + 3.7037e-07 prot_P25335 => urea + ureidoglycolic acid  (cytoplasm)
   Genes: DAL2

132. allantoate amidinohydrolase (reversible) (No1)
   urea + ureidoglycolic acid + 3.7037e-07 prot_P25335 => allantoate + H2O  (cytoplasm)
   Genes: DAL2

133. allantoinase, reaction (reversible) (No1)
   allantoate + H+ + 6.6138e-07 prot_P32375 => allantoin + H2O  (cytoplasm)
   Genes: DAL1

134. allantoinase, reaction (No1)
   allantoin + H2O + 6.6138e-07 prot_P32375 => allantoate + H+  (cytoplasm)
   Genes: DAL1

135. ureidoglycolate hydrolase (No1)
   2 H+ + H2O + ureidoglycolic acid + 0.015432 prot_P32459 => 2 ammonium + carbon dioxide + glyoxylate  (cytoplasm)
   Genes: DAL3

136. nucleoside diphosphatase (No1)
   CDP + H2O + 9.201e-08 prot_P40009 => CMP + H+ + phosphate  (cytoplasm)
   Genes: YND1

137. nucleoside diphosphatase (No1)
   H2O + IDP + 3.4766e-06 prot_P40009 => H+ + IMP + phosphate  (cytoplasm)
   Genes: YND1

138. nucleoside diphosphate kinase (No1)
   ATP + CDP + 1.0522e-06 prot_P36010 => ADP + CTP  (cytoplasm)
   Genes: YNK1

139. nucleoside triphosphatase (No1)
   CTP + H2O + 9.201e-08 prot_P40009 => CDP + H+ + phosphate  (cytoplasm)
   Genes: YND1

140. ribonucleotide reductase (arm)
   CDP + H+ + TRX1 => pmet_r_0976  (cytoplasm)
   Genes: RNR1 or RNR4 or RNR3 or RNR2

141. ribonucleotide reductase (No1)
   0.00095785 prot_P21524 + pmet_r_0976 => dCDP + H2O + TRX1 disulphide  (cytoplasm)
   Genes: RNR1

142. nucleoside diphosphate kinase (No1)
   ATP + dCDP + 1.0522e-06 prot_P36010 => ADP + dCTP  (cytoplasm)
   Genes: YNK1

143. ribonucleotide reductase (No2)
   0.00095785 prot_P49723 + pmet_r_0976 => dCDP + H2O + TRX1 disulphide  (cytoplasm)
   Genes: RNR4

144. ribonucleotide reductase (No3)
   0.00095785 prot_P21672 + pmet_r_0976 => dCDP + H2O + TRX1 disulphide  (cytoplasm)
   Genes: RNR3

145. ribonucleotide reductase (No4)
   0.00095785 prot_P09938 + pmet_r_0976 => dCDP + H2O + TRX1 disulphide  (cytoplasm)
   Genes: RNR2

146. nucleoside diphosphate kinase (No1)
   ATP + IDP + 1.0522e-06 prot_P36010 => ADP + ITP  (cytoplasm)
   Genes: YNK1

147. nucleoside triphosphatase (No1)
   H2O + ITP + 2.638e-06 prot_P40009 => H+ + IDP + phosphate  (cytoplasm)
   Genes: YND1

148. nucleoside diphosphate kinase (No1)
   ATP + dIDP + 1.0522e-06 prot_P36010 => ADP + dITP  (cytoplasm)
   Genes: YNK1

149. nucleoside diphosphate kinase (reversible) (No1)
   ADP + dITP + 2.0886e-05 prot_P36010 => ATP + dIDP  (cytoplasm)
   Genes: YNK1

150. nucleoside diphosphate kinase (No1)
   ATP + dUDP + 1.0522e-06 prot_P36010 => ADP + dUTP  (cytoplasm)
   Genes: YNK1

151. nucleoside diphosphate kinase (reversible) (No1)
   ADP + dUTP + 2.0886e-05 prot_P36010 => ATP + dUDP  (cytoplasm)
   Genes: YNK1

152. phosphoglucomutase (arm)
   D-glucose 6-phosphate => pmet_r_0888  (cytoplasm)
   Genes: PGM2 or PGM1

153. phosphoglucomutase (No1)
   pmet_r_0888 + 1.292e-06 prot_P37012 => D-glucose 1-phosphate  (cytoplasm)
   Genes: PGM2

154. phosphoglucomutase (reversible) (arm)
   D-glucose 1-phosphate => pmet_r_0888_REV  (cytoplasm)
   Genes: PGM2 or PGM1

155. phosphoglucomutase (reversible) (No1)
   1.292e-06 prot_P37012 + pmet_r_0888_REV => D-glucose 6-phosphate  (cytoplasm)
   Genes: PGM2

156. phosphoglucomutase (reversible) (No2)
   1.292e-06 prot_P33401 + pmet_r_0888_REV => D-glucose 6-phosphate  (cytoplasm)
   Genes: PGM1

157. phosphoglucomutase (No2)
   pmet_r_0888 + 1.292e-06 prot_P33401 => D-glucose 1-phosphate  (cytoplasm)
   Genes: PGM1

158. guanosine phosphorylase (No1)
   guanosine [mitochondrion] + phosphate [mitochondrion] + 4.7081e-06 prot_Q05788 [cytoplasm] => alpha-D-ribose 1-phosphate(2-) [mitochondrion] + guanine [mitochondrion]
   Genes: PNP1

159. guanosine phosphorylase (reversible) (No1)
   alpha-D-ribose 1-phosphate(2-) [mitochondrion] + guanine [mitochondrion] + 1.7581e-06 prot_Q05788 [cytoplasm] => guanosine [mitochondrion] + phosphate [mitochondrion]
   Genes: PNP1

Subsystem: Purine metabolism